MapMan bin: Protein homeostasis > ubiquitin-proteasome system > ubiquitin-fold protein conjugation > Cullin-based ubiquitylation complexes > CUL3-BTB E3 ubiquitin ligase complexes > BTB/POZ substrate adaptor activities > substrate adaptor (SETH6)
Species: Olea europaea
Database: MapMan bin assignment (PLAZA 5.0)
Identifier: 19.2.2.8.2.2.11
Parent bin: Protein homeostasis > ubiquitin-proteasome system > ubiquitin-fold protein conjugation > Cullin-based ubiquitylation complexes > CUL3-BTB E3 ubiquitin ligase complexes > BTB/POZ substrate adaptor activities

Genes assigned to this bin (2):
- Oeu057566.1
- Oeu057574.1
